Target: LAMTOR5
Organism: Homo sapiens
Evidence: text mining, prediction, high-throughput screens or automatic expansion of pathway diagrams; not curated as such by hand
Identifier: O43504
Protein name: Ragulator complex protein LAMTOR5

Text-mined or predicted regulation:
MYC (Myc proto-oncogene protein) induces transcription of LAMTOR5 [ExTRI; PMID 18158869]
NFKB1 complex induces transcription of LAMTOR5 [ExTRI; PMID 23537647]
NFKB1+NFKB2 complex induces transcription of LAMTOR5 [ExTRI; PMID 23537647]
NFKB1+REL complex induces transcription of LAMTOR5 [ExTRI; PMID 23537647]
NFKB1+RELA complex induces transcription of LAMTOR5 [ExTRI; PMID 23537647]
NFKB1+RELB complex induces transcription of LAMTOR5 [ExTRI; PMID 23537647]
NFKB2 complex induces transcription of LAMTOR5 [ExTRI; PMID 23537647]
NFKB2+REL complex induces transcription of LAMTOR5 [ExTRI; PMID 23537647]
NFKB2+RELA complex induces transcription of LAMTOR5 [ExTRI; PMID 23537647]
NFKB2+RELB complex induces transcription of LAMTOR5 [ExTRI; PMID 23537647]
REL complex induces transcription of LAMTOR5 [ExTRI; PMID 23537647]
RELA complex induces transcription of LAMTOR5 [ExTRI; PMID 23537647]
RELA+RELB complex induces transcription of LAMTOR5 [ExTRI; PMID 23537647]
RELB complex induces transcription of LAMTOR5 [ExTRI; PMID 23537647]
REL+RELA complex induces transcription of LAMTOR5 [ExTRI; PMID 23537647]
REL+RELB complex induces transcription of LAMTOR5 [ExTRI; PMID 23537647]
SP1 (Transcription factor Sp1) induces transcription of LAMTOR5 [ExTRI; PMID 23291272]
TBP (TATA-box-binding protein) induces transcription of LAMTOR5 [ExTRI; PMID 23494474]
Transcription factors without a cited paper, each regulates transcription of LAMTOR5: BACH2, BRF2, CLOCK, FOXK2, KMT2B, NFE2, PKNOX1, ZNF318 [ReMap, DoRothEA confidence D]; CEBPA, CTCF, ETS1, FOS, HNF4A, MITF, STAT1, TAL1 [PAZAR, DoRothEA confidence D]; CREB3 [ARACNe-GTEx, ReMap, DoRothEA confidence C]; E2F4 [ARACNe-GTEx, PAZAR, DoRothEA confidence D]